# External stimuli response > pathogen > pattern-triggered immunity (PTI) network > bacterial elicitor response > protein kinase (BSK1)

Organism: Allium sativum
Source: MapMan bin assignment (PLAZA 5.0)

Genes assigned to this bin (2):
- Asa5G05911
- Asa5G04307

Identifier: 26.9.1.1.2
Parent bin: External stimuli response > pathogen > pattern-triggered immunity (PTI) network > bacterial elicitor response
